Organism: Streptococcus penaeicida. Proteins placed by automatic annotation (unreviewed entries).

Other members. Genes: AT575_02830 (A0A2N8LD97)

Pathway: isopentenyl diphosphate biosynthesis via mevalonate pathway (isoprenoid biosynthesis) in Streptococcus penaeicida.
